FAD biosynthesis in Barnesiella intestinihominis YIT 11860

Class: Cofactor biosynthesis. Proteins placed by automatic annotation (unreviewed entries).

Sub-pathway: FAD from FMN
Step 1 of 1: FAD synthase (EC 2.7.7.2); riboflavin kinase (EC 2.7.1.26). Genes: HMPREF9448_02712 (K0WRX1)
  FMN + ATP + H(+) = FAD + diphosphate [RHEA:17237]
  riboflavin + ATP = FMN + ADP + H(+) [RHEA:14357]
